Organism: Afipia felis. Proteins placed by automatic annotation (unreviewed entries).

Member: tRNA (guanine(46)-N(7))-methyltransferase (EC 2.1.1.33). Genes: trmB (BN961_03336, A0A090MVG5)
  guanosine(46) in tRNA + S-adenosyl-L-methionine = N(7)-methylguanosine(46) in tRNA + S-adenosyl-L-homocysteine [RHEA:42708]

Pathway: N(7)-methylguanine-tRNA biosynthesis (trna modification) in Afipia felis.
